One subsystem of EMBL GEMs Sedimenticola selenatireducens DSM 17993, a genome-scale metabolic model of Sedimenticola selenatireducens DSM 17993: 24 reactions and 2 genes.
The model file names no subsystems; reactions are grouped by the subsystem or pathway that their identifiers have in BiGG, VMH, KEGG or MetaCyc, so a group may be only a fragment of its pathway.

1. 3 Hydroxyacyl ACPCoA Transacylase
   (R)-3-Hydroxydecanoyl-[acyl-carrier protein] + Coenzyme A <-> Acyl carrier protein + (R)-Hydroxydecanoyl-CoA  (cytosol)

2. 3 Hydroxyacyl ACPCoA Transacylase
   (R)-3-Hydroxydodecanoyl-[acyl-carrier protein] + Coenzyme A <-> Acyl carrier protein + (R)-3-Hydroxydodecanoyl-CoA  (cytosol)

3. 3 Hydroxyacyl ACPCoA Transacylase
   (R)-3-Hydroxytetradecanoyl-[acyl-carrier protein] + Coenzyme A <-> Acyl carrier protein + (R)-3-hydroxytetradecanoyl-coa  (cytosol)

4. 3 Hydroxyacyl ACPCoA Transacylase
   (R)-3-Hydroxyhexanoyl-[acyl-carrier protein] + Coenzyme A <-> Acyl carrier protein + (R)-Hydroxyhexanoyl-CoA  (cytosol)

5. 3 Hydroxyacyl ACPCoA Transacylase
   (R)-3-Hydroxyoctanoyl-[acyl-carrier protein] + Coenzyme A <-> Acyl carrier protein + (R)-Hydroxyoctanoyl-CoA  (cytosol)

6. PHAPC80
   (R)-Hydroxyoctanoyl-CoA + Medium-chain length Polyhydroxyalkanoate growing. -> Coenzyme A + C8:0-Medium-chain length Polyhydroxyalkanoate.  (cytosol)
   Genes: WP_084610331.1

7. DPHAPC80
   Coenzyme A + C8:0-Medium-chain length Polyhydroxyalkanoate. -> (R)-Hydroxyoctanoyl-CoA + Medium-chain length Polyhydroxyalkanoate growing.  (cytosol)

8. 3R  3 Hydroxyacyl CoANADP oxidoreductase, EC 1.1.1.36
   3-Oxooctanoyl-CoA + H+ + Nicotinamide adenine dinucleotide phosphate - reduced <-> Nicotinamide adenine dinucleotide phosphate + (R)-Hydroxyoctanoyl-CoA  (cytosol)
   Genes: WP_029134635.1

9. PHAPC100
   (R)-Hydroxydecanoyl-CoA + Medium-chain length Polyhydroxyalkanoate growing. -> Coenzyme A + C10:0-Medium-chain length Polyhydroxyalkanoate.  (cytosol)
   Genes: WP_084610331.1

10. DPHAPC100
   Coenzyme A + C10:0-Medium-chain length Polyhydroxyalkanoate. -> (R)-Hydroxydecanoyl-CoA + Medium-chain length Polyhydroxyalkanoate growing.  (cytosol)

11. 3R  3 Hydroxyacyl CoANADP oxidoreductase, EC 1.1.1.36
   3-Oxodecanoyl-CoA + H+ + Nicotinamide adenine dinucleotide phosphate - reduced <-> Nicotinamide adenine dinucleotide phosphate + (R)-Hydroxydecanoyl-CoA  (cytosol)
   Genes: WP_029134635.1

12. PHAPC120
   (R)-3-Hydroxydodecanoyl-CoA + Medium-chain length Polyhydroxyalkanoate growing. -> Coenzyme A + C12:0-Medium-chain length Polyhydroxyalkanoate.  (cytosol)
   Genes: WP_084610331.1

13. DPHAPC120
   Coenzyme A + C12:0-Medium-chain length Polyhydroxyalkanoate. -> (R)-3-Hydroxydodecanoyl-CoA + Medium-chain length Polyhydroxyalkanoate growing.  (cytosol)

14. R  Hydroxyacyl CoANADP oxidoreductase
   3-Oxododecanoyl-CoA + H+ + Nicotinamide adenine dinucleotide phosphate - reduced <-> Nicotinamide adenine dinucleotide phosphate + (R)-3-Hydroxydodecanoyl-CoA  (cytosol)
   Genes: WP_029134635.1

15. PHAPC121
   (R)-Hydroxydodecanoyl-5-en-CoA + Medium-chain length Polyhydroxyalkanoate growing. -> Coenzyme A + C12:1-Medium-chain length Polyhydroxyalkanoate.  (cytosol)
   Genes: WP_084610331.1

16. DPHAPC121
   Coenzyme A + C12:1-Medium-chain length Polyhydroxyalkanoate. -> (R)-Hydroxydodecanoyl-5-en-CoA + Medium-chain length Polyhydroxyalkanoate growing.  (cytosol)

17. PHAPC140
   (R)-3-hydroxytetradecanoyl-coa + Medium-chain length Polyhydroxyalkanoate growing. -> Coenzyme A + C14:0-Medium-chain length Polyhydroxyalkanoate.  (cytosol)
   Genes: WP_084610331.1

18. DPHAPC140
   Coenzyme A + C14:0-Medium-chain length Polyhydroxyalkanoate. -> (R)-3-hydroxytetradecanoyl-coa + Medium-chain length Polyhydroxyalkanoate growing.  (cytosol)

19. 3R  3 Hydroxyacyl CoANADP oxidoreductase, EC 1.1.1.36
   3-Oxotetradecanoyl-CoA + H+ + Nicotinamide adenine dinucleotide phosphate - reduced <-> Nicotinamide adenine dinucleotide phosphate + (R)-3-hydroxytetradecanoyl-coa  (cytosol)
   Genes: WP_029134635.1

20. PHAPC141
   (R)-3-hydroxy-cis-myristol-7-eoyl-CoA + Medium-chain length Polyhydroxyalkanoate growing. -> Coenzyme A + C14:1-Medium-chain length Polyhydroxyalkanoate.  (cytosol)
   Genes: WP_084610331.1

21. DPHAPC141
   Coenzyme A + C14:1-Medium-chain length Polyhydroxyalkanoate. -> (R)-3-hydroxy-cis-myristol-7-eoyl-CoA + Medium-chain length Polyhydroxyalkanoate growing.  (cytosol)

22. PHAPC60
   (R)-Hydroxyhexanoyl-CoA + Medium-chain length Polyhydroxyalkanoate growing. -> Coenzyme A + C6:0-Medium-chain length Polyhydroxyalkanoate  (cytosol)
   Genes: WP_084610331.1

23. DPHAPC60
   Coenzyme A + C6:0-Medium-chain length Polyhydroxyalkanoate -> (R)-Hydroxyhexanoyl-CoA + Medium-chain length Polyhydroxyalkanoate growing.  (cytosol)

24. 3R  3 Hydroxyacyl CoANADP oxidoreductase, EC 1.1.1.36
   3-Oxohexanoyl-CoA + H+ + Nicotinamide adenine dinucleotide phosphate - reduced <-> Nicotinamide adenine dinucleotide phosphate + (R)-Hydroxyhexanoyl-CoA  (cytosol)
   Genes: WP_029134635.1

Genes: WP_084610331.1, WP_029134635.1

Subsystem: PHAs Metabolism